Tyrosine metabolism - Micromys minutus (European harvest mouse)
KEGG pathway mmiu00350
Organism: Micromys minutus (European harvest mouse)
The steps and any description are KEGG's general ones. This genome's genes are matched to them by orthology.
Only part of this genome's gene assignments is listed here.
Class: Metabolism > Amino acid metabolism

Reactions:
- 4-Maleylacetoacetate <=> 4-Fumarylacetoacetate (R03181, EC 5.2.1.2). Catalysed by maleylacetoacetate isomerase: GSTZ1 (308438166).
- 4-Fumarylacetoacetate => Acetoacetate + Fumarate. Acetoacetate + Fumarate <=> 4-Fumarylacetoacetate + H2O (R01364, EC 3.7.1.2). Catalysed by fumarylacetoacetase: FAH (308418760).
- L-Noradrenaline => L-Adrenaline. S-Adenosyl-L-methionine + L-Noradrenaline <=> S-Adenosyl-L-homocysteine + L-Adrenaline (R02533, EC 2.1.1.28). Catalysed by phenylethanolamine N-methyltransferase: PNMT (308426655).
- 3,4-Dihydroxyphenylacetate => Homovanillate. S-Adenosyl-L-methionine + 3,4-Dihydroxyphenylacetate <=> S-Adenosyl-L-homocysteine + Homovanillate (R03304, EC 2.1.1.6). Catalysed by catechol O-methyltransferase: LOC308416773 (308416773), COMT (308422492).
- 5,6-Dihydroxyindole-2-carboxylate => 5,6-Indolequinone-2-carboxylic acid. 2 5,6-Dihydroxyindole-2-carboxylate + Oxygen <=> 2 5,6-Indolequinone-2-carboxylic acid + 2 H2O (R08965, EC 1.14.18.-). Catalysed by tyrosinase-related protein 1: TYRP1 (308438613).
- Tyramine => 4-Hydroxyphenylacetaldehyde. Tyramine + H2O + Oxygen <=> 4-Hydroxyphenylacetaldehyde + Ammonia + Hydrogen peroxide (R02382, EC 1.4.3.21). Catalysed by primary-amine oxidase: AOC3 (308425901), AOC2 (308425902).
- Gentisate aldehyde => 2,5-Dihydroxybenzoate. 2,5-Dihydroxybenzoate + Hydrogen peroxide <=> Gentisate aldehyde + Oxygen + H2O (R02657, EC 1.2.3.1). Catalysed by aldehyde oxidase: AOX1 (308433108), LOC308433109 (308433109), LOC308433111 (308433111), LOC308433113 (308433113).
- Dopamine => 3,4-Dihydroxyphenylacetaldehyde. Dopamine + H2O + Oxygen <=> 3,4-Dihydroxyphenylacetaldehyde + Ammonia + Hydrogen peroxide (R04300, EC 1.4.3.21). Catalysed by primary-amine oxidase: AOC3, AOC2.
- Dopamine => 3-Methoxytyramine. S-Adenosyl-L-methionine + Dopamine <=> S-Adenosyl-L-homocysteine + 3-Methoxytyramine (R04301, EC 2.1.1.6). Catalysed by catechol O-methyltransferase: LOC308416773, COMT.
- 3,4-Dihydroxymandelate <=> 3-Methoxy-4-hydroxymandelate. S-Adenosyl-L-methionine + 3,4-Dihydroxymandelate <=> S-Adenosyl-L-homocysteine + 3-Methoxy-4-hydroxymandelate (R04887, EC 2.1.1.6). Catalysed by catechol O-methyltransferase: LOC308416773, COMT.
- L-Noradrenaline => L-Normetanephrine. S-Adenosyl-L-methionine + L-Noradrenaline <=> S-Adenosyl-L-homocysteine + L-Normetanephrine (R02534, EC 2.1.1.6). Catalysed by catechol O-methyltransferase: LOC308416773, COMT.
- L-Adrenaline => L-Metanephrine. S-Adenosyl-L-methionine + L-Adrenaline <=> S-Adenosyl-L-homocysteine + L-Metanephrine (R02920, EC 2.1.1.6). Catalysed by catechol O-methyltransferase: LOC308416773, COMT.
- 3,4-Dihydroxyphenylethyleneglycol => 3-Methoxy-4-hydroxyphenylethyleneglycol. S-Adenosyl-L-methionine + 3,4-Dihydroxyphenylethyleneglycol <=> S-Adenosyl-L-homocysteine + 3-Methoxy-4-hydroxyphenylethyleneglycol (R04881, EC 2.1.1.6). Catalysed by catechol O-methyltransferase: LOC308416773, COMT.

Modules complete in this genome:
- Catecholamine biosynthesis, tyrosine => dopamine => noradrenaline => adrenaline (M00042)
